Fatty Acid Degradation in Vibrio natriegens NBRC 15636 = ATCC 14048 = DSM 759
Subsystem of modelc (27410/27410-group-assigment-12), a genome-scale metabolic model of Vibrio natriegens NBRC 15636 = ATCC 14048 = DSM 759. It holds 3 reactions and 4 genes.
The model file names no subsystems; reactions are grouped by the subsystem or pathway that their identifiers have in BiGG, VMH, KEGG or MetaCyc, so a group may be only a fragment of its pathway.

1. Acyl-CoA dehydrogenase (butanoyl-CoA), EC 1.3.99.2
   Crotonoyl-CoA + H+ + NADH → Butanoyl-CoA + NAD+  (cytosol)
   Genes: WP_020336012.1

2. Acyl-CoA dehydrogenase (hexanoyl-CoA), EC 1.3.1.44
   H+ + Trans-Hex-2-enoyl-CoA + NADH → Hexanoyl-CoA (n-C6:0CoA) + NAD+  (cytosol)
   Genes: WP_020335125.1 or WP_020336012.1

3. Fatty acid  CoA ligase  tetradecanoate
   ATP + CoA + Tetradecanoate (n-C14:0) → AMP + Diphosphate + Tetradecanoyl-CoA (n-C14:0CoA)  (cytosol)
   Genes: WP_020334968.1 or WP_020335574.1